Organism: Gallus gallus

Receptors in cell-cell communication lists:
- VSIR: listed by ConnectomeDB2025; inferred from the human pair; PMID 30220083

Ligand: IGSF11